Acetoin degradation in Tsukamurella pulmonis

Class: Ketone degradation. Proteins placed by automatic annotation (unreviewed entries).

Other members. Genes: SAMN04489765_2104 (A0A1H1EBL8)
